Glycine, serine, alanine, and threonine metabolism in Gemella bergeriae ATCC 700627
Subsystem of EMBL GEMs Gemella bergeriae ATCC 700627, a genome-scale metabolic model of Gemella bergeriae ATCC 700627. It holds 3 reactions and 3 genes.
The model file names no subsystems; reactions are grouped by the subsystem or pathway that their identifiers have in BiGG, VMH, KEGG or MetaCyc, so a group may be only a fragment of its pathway.

1. HSDx, EC 1.1.1.3
   L-Homoserine + NAD+ <-> L-Aspartate 4-semialdehyde + H+ + NADH  (cytosol)
   Genes: WP_021753017.1

2. L-allo-Threonine Aldolase, EC 4.1.2.5
   L-Allo-threonine -> Acetaldehyde + Glycine  (cytosol)
   Genes: WP_021753151.1

3. Threonine aldolase, EC 4.1.2.5
   L-Threonine -> Acetaldehyde + Glycine  (cytosol)
   Genes: WP_021752834.1 or WP_021753151.1

Genes: WP_021753017.1, WP_021753151.1, WP_021752834.1